# Two-component system - Shigella sonnei Ss046
KEGG pathway ssn02020
Organism: Shigella sonnei Ss046 (Prokaryotes > Bacteria > Enterobacteria > Shigella)
Projected from a reference pathway through KEGG orthologs, so not all of it need apply to this organism.
Class: Environmental Information Processing > Signal transduction

Interactions and regulation (reference wiring, genes placed by orthology):
- Key: -> activation, -| inhibition, => induced expression, =| repressed expression, --- binding, -+- dissociation, ..> indirect effect, -/- lost interaction, ... state change.
- Orthophosphate is linked to phoR (relation type not given)
- phoR -> phoB (phosphorylation)
- phoB => phoA
- Nitrate/Nitrite is linked to narX and narQ (relation type not given)
- narX -> narL (phosphorylation)
- narL =| frdA; frdB; frdC; frdD
- narL => narG/narZ; narH/narY; narJ/narW; narI/narV; fdnG; fdnH; fdnI
- narQ -> narP; narL (phosphorylation)
- narP => fdnG; fdnH; fdnI
- Magnesium cation is linked to phoQ (relation type not given)
- phoQ -> phoP (phosphorylation)
- phoP => SSON_1762 [pagC]; phoN2_apy
- Polymyxin B is linked to phoQ (relation type not given)
- Potassium cation is linked to envZ (relation type not given)
- envZ -> ompR (phosphorylation)
- ompR => ompC; ompF
- D-Glucose 6-phosphate is linked to uhpC (relation type not given)
- uhpC -> uhpB
- uhpB -> uhpA (phosphorylation)
- uhpA => uhpT
- rstB -> rstA (phosphorylation)
- cpxA -> cpxR (phosphorylation)
- cpxR => htrA; yqjB
- yqjB -> envZ
- creC -> creB (phosphorylation)
- D-Glucose is linked to the complex of rcsC + rcsF (relation type not given)
- the complex of rcsC + rcsF -> yojN (phosphorylation)
- yojN -> the complex of rcsA + rcsB (phosphorylation)
- sdiA -> uvrY
- csrA => barA
- barA -> uvrY (phosphorylation)
- Fe3+ is linked to basS (relation type not given)
- basS -> basR (phosphorylation)
- basR => SSON_2314 [arnB]
- Copper is linked to ybcZ (relation type not given)
- ybcZ -> ylcA (phosphorylation)
- ylcA => ylcB; ylcC; ylcD; ybdE
- baeS -> baeR (phosphorylation)
- baeR => yegB; acrD
- baeR =| SSON_2126 [mdtA]; yegN; yegO
- evgS -> evgA (phosphorylation)
- evgA =| emrK; emrY
- evgA => SSON_1623 [safA]
- SSON_1623 [safA] -> phoQ
- Trimethylamine N-oxide is linked to torS (relation type not given)
- torS -> torR (phosphorylation)
- torR => torC
- L-Noradrenaline/L-Adrenaline -> qseC
- qseC -> qseB (phosphorylation)
- qseB => fliC; fliA; motA; flhD; flhC
- Potassium cation -> kdpD
- kdpD -> kdpE (phosphorylation)
- kdpE => kdpA; kdpB; kdpC; kdpF
- Ubiquinone/Menaquinone/2-Demethylmenaquinone -| arcB
- arcB -> arcA (phosphorylation)
- glnD -> glnB
- glnB -> glnL
- glnL -> glnG (phosphorylation)
- glnG => glnA
- Acetoacetate is linked to atoS (relation type not given)
- atoS -> atoC (phosphorylation)
- atoC => atoD; atoA; atoE; atoB/yqeF
- Zinc cation/Lead is linked to hydH (relation type not given)
- hydH -> hydG (phosphorylation)
- hydG => yjaI
- Nitrogen is linked to glnL (relation type not given)
- L-Noradrenaline/L-Adrenaline is linked to qseC (relation type not given)
- qseC -> yfhK (indirect effect)
- yfhK -> the complex of yfhA + rpoN (phosphorylation)
- the complex of cheA + aer group (aer, tar, trg, tap) + cheW -> cheY; cheB (phosphorylation)
- cheB -| aer group (demethylation)
- cheR -> aer group (methylation)
- Citrate is linked to citA (relation type not given)
- citA -> citB (phosphorylation)
- citB => citD; citE; citF; ybdU; citG; ybdS
- Fumarate is linked to yjdH (relation type not given)
- yjdH -> yjdG (phosphorylation)
- yjdG => dcuB
- flgM -| fliA

Genes:
- phoR (SSON_0377): positive and negative sensor protein for pho regulon [K07636; EC 2.7.13.3]
- phoB (SSON_0376): positive response regulator for pho regulon [K07657]
- phoA (SSON_0358): alkaline phosphatase [K01077; EC 3.1.3.1]
- pstS (SSON_3906): high-affinity phosphate-specific transport system; periplasmic phosphate-binding protein [K02040]
- phoQ (SSON_1147): sensor protein PhoQ [K07637; EC 2.7.13.3]
- phoP (SSON_1148): transcriptional regulatory protein [K07660]
- SSON_1762: putative membrane protein precursor [K07804]
- phoN2_apy (SSON_P004): PhoN2 (Apy) [K09474; EC 3.1.3.2]
- envZ (SSON_3535): protein histidine kinase/phosphatase sensor for OmpR, modulates expression of ompF and ompC [K07638; EC 2.7.13.3]
- ompR (SSON_3536): response regulator [K07659]
- ompC (SSON_2273): outer membrane protein 1b (Ib;c) [K09475]
- ompF (SSON_0932): outer membrane protein 1a (Ia;b;F) [K09476]
- cpxA (SSON_4081): probable sensor protein acting on arcA [K07640; EC 2.7.13.3]
- cpxR (SSON_4082): transcriptional regulator in 2-component system [K07662]
- yqjB (SSON_3255): conserved hypothetical protein [K25864]
- rstB (SSON_1551): sensor histidine protein kinase [K07639; EC 2.7.13.3]
- rstA (SSON_1552): response transcriptional regulatory protein (RstB sensor) [K07661]
- htrA (SSON_0174): periplasmic serine protease Do [K04771; EC 3.4.21.107]
- creC (SSON_4549): catabolite repression sensor kinase for PhoB [K07641; EC 2.7.13.3]
- creB (SSON_4548): catabolic regulation response regulator [K07663]
- baeS (SSON_2130): sensor protein (for BaeR) [K07642; EC 2.7.13.3]
- baeR (SSON_2131): transcriptional response regulatory protein [K07664]
- SSON_2126: putative membrane protein [K07799]
- yegN (SSON_2127): conserved hypothetical protein [K07788]
- yegO (SSON_2128): conserved hypothetical protein [K07789]
- yegB (SSON_2129): putative transport protein [K18326]
- acrD (SSON_2550): AcrD [K18324]
- basS (SSON_4287): sensor protein for BasR [K07643; EC 2.7.13.3]
- basR (SSON_4288): transcriptional regulatory protein [K07771]
- SSON_2314: putative enzyme [K07806; EC 2.6.1.87]
- ybcZ (SSON_0521): putative 2-component sensor protein [K07644; EC 2.7.13.3]
- ylcA (SSON_0522): putative 2-component transcriptional regulator [K07665]
- ylcB (SSON_0523): putative resistance protein [K07796]
- ylcC (SSON_0524): conserved hypothetical protein [K07810]
- ylcD (SSON_0525): putative resistance protein [K07798]
- ybdE (SSON_0526): putative inner membrane component for iron transport [K07787]
- qseC (SSON_3165): quorum sensing regulator C [K07645; EC 2.7.13.3]
- qseB (SSON_3164): quorum sensing regulator B [K07666]
- flhD (SSON_1225): regulator of flagellar biosynthesis [K02403]
- flhC (SSON_1226): regulator of flagellar biosynthesis [K02402]
- fliC (SSON_1193): flagellar filament structural protein [K02406]
- fliA (SSON_1194): alternative sigma factor 28 [K02405]
- motA (SSON_1227): proton conductor component of motor [K02556]
- kdpD (SSON_0646): sensor for high-affinity potassium transport system [K07646; EC 2.7.13.3]
- kdpE (SSON_0645): regulator of kdp operon [K07667]
- kdpA (SSON_0649): ATPase of high-affinity potassium transport system, A chain [K01546]
- kdpB (SSON_0648): ATPase of high-affinity potassium transport system, B chain [K01547; EC 7.2.2.6]
- kdpC (SSON_0647): high-affinity potassium transport system [K01548]
- kdpF (SSON_0650): KdpF protein [K01545]
- torS (SSON_1001): sensor protein torS [K07647; EC 2.7.13.3]
- torR (SSON_1003): response transcriptional regulator for torA [K07772]
- torC (SSON_1004): trimethylamine N-oxide reductase, cytochrome c-type subunit [K03532]
- arcB (SSON_3358): histidine protein kinase/phosphatase [K07648; EC 2.7.13.3]
- arcA (SSON_4551): negative response regulator of genes in aerobic pathways, (sensors, ArcB and CpxA) [K07773]
- dnaA (SSON_3652): DnaA [K02313]
- SSON_1636: conserved hypothetical protein [K08641; EC 3.4.13.22]
- fepA (SSON_0534): outer membrane receptor for ferric enterobactin (enterochelin) and colicins B and D [K19611]
- citA (SSON_0572): putative sensor-type protein [K07700; EC 2.7.13.3]
- citB (SSON_0573): sequence similarity to Shigella regulator [K07702]
- citD (SSON_0569): citrate lyase acyl carrier protein gamma chain [K01646]
- citE (SSON_0568): citrate lyase beta chain; acyl lyase subunit [K01644; EC 4.1.3.34]
- citF (SSON_0567): citrate lyase alpha chain [K01643; EC 2.8.3.10]
- ybdU (SSON_0566): conserved hypothetical protein [K05964; EC 2.7.7.61]
- citG (SSON_0565): conserved hypothetical protein [K05966; EC 2.4.2.52]
- ybdS (SSON_0564): putative membrane protein [K09477]
- yjdH (SSON_4302): putative 2-component sensor protein [K07701; EC 2.7.13.3]
- yjdG (SSON_4301): putative 2-component transcriptional regulator [K07703]
- dcuB (SSON_4300): anaerobic dicarboxylate transport [K07792]
- sfcA (SSON_1645): NAD-linked malate dehydrogenase [K00027; EC 1.1.1.38]
- narX (SSON_1955): nitrate/nitrate sensor, histidine protein kinase acts on NarL regulator [K07673; EC 2.7.13.3]
- narL (SSON_1956): pleiotrophic regulation of anaerobic respiration: response regulator for nar, frd, dms and tor genes [K07684]
- narQ (SSON_2549): sensor for nitrate reductase system, protein histidine kinase (acts on NarP and narL) [K07674; EC 2.7.13.3]
- narP (SSON_2251): nitrate/nitrite response regulator [K07685]
- narG (SSON_1952): nitrate reductase 1, alpha subunit [K00370; EC 1.7.5.1, 1.7.99.-]
- narZ (SSON_1657): cryptic nitrate reductase 2, alpha subunit [K00370; EC 1.7.5.1, 1.7.99.-]
- narH (SSON_1951): nitrate reductase 1, beta subunit [K00371; EC 1.7.5.1, 1.7.99.-]
- narY (SSON_1658): cryptic nitrate reductase 2, beta subunit [K00371; EC 1.7.5.1, 1.7.99.-]
- narI (SSON_1949): nitrate reductase 1, cytochrome b(NR), gamma subunit [K00374; EC 1.7.5.1, 1.7.99.-]
- narV (SSON_1660): cryptic nitrate reductase 2, gamma subunit [K00374; EC 1.7.5.1, 1.7.99.-]
- narJ (SSON_1950): nitrate reductase 1, delta subunit, assembly function [K00373]
- narW (SSON_1659): cryptic nitrate reductase 2, delta subunit, assembly function [K00373]
- fdnG (SSON_1650): formate dehydrogenase-N, nitrate-inducible, alpha subunit [K08348; EC 1.17.5.3]
- fdnH (SSON_1649): formate dehydrogenase-N, nitrate-inducible, iron-sulfur beta subunit [K08349]
- fdnI (SSON_1648): formate dehydrogenase-N, nitrate-inducible, cytochrome B556(Fdn) gamma subunit [K08350]
- frdA (SSON_4340): fumarate reductase, anaerobic, flavoprotein subunit [K00244; EC 1.3.5.1]
- frdB (SSON_4339): fumarate reductase, anaerobic, iron-sulfur protein subunit [K00245; EC 1.3.5.1]
- frdC (SSON_4338): fumarate reductase, anaerobic, membrane anchor polypeptide [K00246]
- frdD (SSON_4337): fumarate reductase, anaerobic, membrane anchor polypeptide [K00247]
- uhpC (SSON_3621): regulator of uhpT [K07783]
- uhpB (SSON_3622): sensor histidine protein kinase phosphorylates UhpA [K07675; EC 2.7.13.3]
- uhpA (SSON_3623): response regulator, positive activator of uhpT transcription (sensor, uhpB) [K07686]
- uhpT (SSON_3620): hexose phosphate transport protein [K07784]
- rcsF (SSON_0210): regulator in colanic acid synthesis; interacts with RcsB [K06080]
- rcsC (SSON_2277): sensor for ctr capsule biosynthesis [K07677; EC 2.7.13.3]
- yojN (SSON_2275): putative 2-component sensor protein [K07676; EC 2.7.13.3]
- rcsA (SSON_2009): positive regulator for ctr capsule biosynthesis [K07781]
- rcsB (SSON_2276): positive response regulator for colanic capsule biosynthesis [K07687]
- barA (SSON_2943): sensor-regulator, activates OmpR by phophorylation [K07678; EC 2.7.13.3]
- uvrY (SSON_1204): putative 2-component transcriptional regulator [K07689]
- sdiA (SSON_1202): transcriptional regulator of ftsQAZ gene cluster [K07782]
- csrA (SSON_2840): carbon storage regulator [K03563]
- evgS (SSON_2461): putative sensor for regulator EvgA [K07679; EC 2.7.13.3]
- evgA (SSON_2460): putative positive transcription regulator (sensor EvgS) [K07690]
- emrK (SSON_2459): multidrug resistance protein K [K07797]
- emrY (SSON_2458): multidrug resistance protein Y [K07786]
- SSON_1623: conserved hypothetical protein [K23236]
- ampC (SSON_4336): beta-lactamase; penicillin resistance [K01467; EC 3.5.2.6]
- ycbR (SSON_0943): putative chaperone [K07346]
- yraJ (SSON_3289): putative outer membrane protein [K07347]
- SSON_0024: hypothetical protein [K07347]
- glnD (SSON_0179): protein PII [K00990; EC 2.7.7.59]
- glnB (SSON_2636): regulatory protein P-II for glutamine synthetase [K04751]
- glnL (SSON_4041): histidine protein kinase sensor for GlnG regulator [K07708; EC 2.7.13.3]
- glnG (SSON_4040): response regulator for gln [K07712]
- glnA (SSON_4042): glutamine synthetase [K01915; EC 6.3.1.2]
- hydH (SSON_4176): sensor kinase for HydG, hydrogenase 3 activity [K07709; EC 2.7.13.3]
- hydG (SSON_4177): response regulator of hydrogenase 3 activity (sensor HydH) [K07713]
- yjaI (SSON_4175): conserved hypothetical protein [K07803]
- atoS (SSON_2278): sensor protein AtoS for response regulator AtoC [K07710; EC 2.7.13.3]
- atoC (SSON_2279): response regulator of ato [K07714]
- atoD (SSON_2280): acetyl-CoA:acetoacetyl-CoA transferase alpha subunit [K01034; EC 2.8.3.8, 2.8.3.9]
- atoA (SSON_2281): acetyl-CoA:acetoacetyl-CoA transferase beta subunit [K01035; EC 2.8.3.8, 2.8.3.9]
- atoE (SSON_2282): short chain fatty acid transporter [K02106]
- atoB (SSON_2283): acetyl-CoA acetyltransferase [K00626; EC 2.3.1.9]
- yqeF (SSON_3004): putative acyltransferase [K00626; EC 2.3.1.9]
- dctA (SSON_3863): uptake of C4-dicarboxylic acids [K11103]
- rpoN (SSON_3350): RNA polymerase, sigma(54 or 60) factor [K03092]
- yfhK (SSON_2639): putative 2-component sensor protein [K07711; EC 2.7.13.3]
- yfhA (SSON_2637): putative 2-component transcriptional regulator [K07715]
- SSON_3142: putative hydrogenase subunit [K06282; EC 1.12.99.6]
- hyaA (SSON_0978): hydrogenase-1 small subunit [K06282; EC 1.12.99.6]
- hybC (SSON_3139): probable large subunit, hydrogenase-2 [K06281; EC 1.12.99.6]
- hyaB (SSON_0979): hydrogenase-1 large subunit [K06281; EC 1.12.99.6]
- cheR (SSON_1233): response regulator for chemotaxis; protein glutamate methyltransferase [K00575; EC 2.1.1.80]
- tar (SSON_1231): methyl-accepting chemotaxis protein II [K05875]
- trg (SSON_1721): methyl-accepting chemotaxis protein III [K05876]
- tap (SSON_1232): methyl-accepting chemotaxis protein IV [K05877]
- aer (SSON_3210): aerotaxis sensor receptor, flavoprotein [K03776]
- cheW (SSON_1230): positive regulator of CheA protein activity [K03408]
- cheA (SSON_1229): sensory transducer kinase between chemo-signal receptors and CheB and CheY [K03407; EC 2.7.13.3]
- cheY (SSON_1235): chemotaxis regulator transmits chemoreceptor signals to flagelllar motor components [K03413]
- cheB (SSON_1234): response regulator for chemotaxis [K03412; EC 3.1.1.61, 3.5.1.44]
- gltL (SSON_0606): ATP-binding protein of glutamate/aspartate transport system [K10004; EC 7.4.2.1]
- gltK (SSON_0607): glutamate/aspartate transport system permease [K10002]
- gltJ (SSON_0608): glutamate/aspartate transport system permease [K10003]
- ybeJ (SSON_0609): putative periplasmic binding transport protein [K10001]
- crp (SSON_3488): cyclic AMP receptor protein [K10914]
- yneH (SSON_1604): putative glutaminase [K01425; EC 3.5.1.2]
- ybaS (SSON_0474): putative glutaminase [K01425; EC 3.5.1.2]
- cydA (SSON_0685): cytochrome d terminal oxidase polypeptide subunit I [K00425; EC 7.1.1.7]
- appC (SSON_0984): probable third cytochrome oxidase, subunit I [K00425; EC 7.1.1.7]
- cydB (SSON_0686): cytochrome d terminal oxidase polypeptide subunit II [K00426; EC 7.1.1.7]
- appB (SSON_0985): probable third cytochrome oxidase, subunit II [K00426; EC 7.1.1.7]
- yccB (SSON_0986): Uncharacterized protein [K22501; EC 7.1.1.7]
- tolC (SSON_3173): TolC [K12340]
- wza (SSON_2115): putative polysaccharide export protein [K01991]
- yccZ (SSON_0990): putative function in exopolysaccharide production [K01991]
- wzb (SSON_2114): probable protein-tyrosine-phosphatase [K25307; EC 3.1.3.48]
- yccY (SSON_0989): putative phosphatase [K25307; EC 3.1.3.48]
- SSON_2113: conserved hypothetical protein [K16692; EC 2.7.10.3]
- yccC (SSON_0988): conserved hypothetical protein [K16692; EC 2.7.10.3]
- wecB (SSON_3958): UDP-N-acetyl glucosamine-2-epimerase [K01791; EC 5.1.3.14]
- wecC (SSON_3959): UDP-N-acetyl-D-mannosaminuronic acid dehydrogenase [K02472; EC 1.1.1.336]
- ybhC (SSON_0745): putative pectinesterase [K01051; EC 3.1.1.11]
- fecI (SSON_4465): probable RNA polymerase sigma factor [K23514]
- fecR (SSON_4464): regulator for fec operon, periplasmic [K07165]
- flgM (SSON_1091): flagellar protein [K02398]
